Organism: Arthrobacter crystallopoietes BAB-32. Proteins placed by automatic annotation (unreviewed entries).

Sub-pathway: sirohydrochlorin from precorrin-2
Step 1 of 1: precorrin-2 dehydrogenase (EC 1.3.1.76). Genes: D477_005271 (N1V5B4)
  precorrin-2 + NAD(+) = sirohydrochlorin + NADH + 2 H(+) [RHEA:15613]

Pathway: siroheme biosynthesis (porphyrin-containing compound metabolism) in Arthrobacter crystallopoietes BAB-32.
